Porphyrin metabolism - Actinomyces viscosus
KEGG pathway avc00860
Organism: Actinomyces viscosus (Prokaryotes > Bacteria > Actinomycetota > Actinomyces)
Projected from a reference pathway through KEGG orthologs, so not all of it need apply to this organism.
Class: Metabolism > Metabolism of cofactors and vitamins

## Heme biosynthesis, plants and bacteria, glutamate => heme (module M00121, partly present)
1) L-Glutamate => L-Glutamyl-tRNA(Glu). tRNA(Glu) + L-Glutamate + ATP <=> L-Glutamyl-tRNA(Glu) + Diphosphate + AMP (R05578, EC 6.1.1.17). Catalysed by glutamyl-tRNA synthetase: gltX (NCTC10951_00339).
2) L-Glutamyl-tRNA(Glu) => (S)-4-Amino-5-oxopentanoate. L-Glutamyl-tRNA(Glu) + NADPH + H+ <=> (S)-4-Amino-5-oxopentanoate + tRNA(Glu) + NADP+ (R04109, EC 1.2.1.70). Catalysed by glutamyl-tRNA reductase: hemA (NCTC10951_02024).
3) (S)-4-Amino-5-oxopentanoate => 5-Aminolevulinate. 5-Aminolevulinate <=> (S)-4-Amino-5-oxopentanoate (R02272, EC 5.4.3.8). Catalysed by glutamate-1-semialdehyde 2,1-aminomutase: hemL (NCTC10951_02030).
4) 5-Aminolevulinate => Porphobilinogen. 2 5-Aminolevulinate <=> Porphobilinogen + 2 H2O (R00036, EC 4.2.1.24). Catalysed by porphobilinogen synthase: hemB (NCTC10951_02028).
5) Porphobilinogen => Hydroxymethylbilane. 4 Porphobilinogen + H2O <=> Hydroxymethylbilane + 4 Ammonia (R00084, EC 2.5.1.61). Catalysed by hydroxymethylbilane synthase: hemC (NCTC10951_02027).
6) Hydroxymethylbilane => Uroporphyrinogen III. Reaction R03165. No gene is listed for this step.
7) Uroporphyrinogen III => Coproporphyrinogen III. Uroporphyrinogen III <=> Coproporphyrinogen III + 4 CO2 (R03197, EC 4.1.1.37). Catalysed by uroporphyrinogen decarboxylase: hemE (NCTC10951_02025).
8) Coproporphyrinogen III => Protoporphyrinogen IX. Reaction R03220 or R06895. No gene is listed for this step.
9) Protoporphyrinogen IX => Protoporphyrin. Protoporphyrinogen IX + 3 Oxygen <=> Protoporphyrin + 3 Hydrogen peroxide (R03222, EC 1.3.3.4). Catalysed by protoporphyrinogen/coproporphyrinogen III oxidase: hemY (NCTC10951_02026). Alternatively: Protoporphyrinogen IX + 3 Quinone <=> Protoporphyrin + 3 Hydroquinone (R09489, EC 1.3.5.3). Catalysed by menaquinone-dependent protoporphyrinogen oxidase: NCTC10951_01015.
10) Protoporphyrin => Heme. Protoporphyrin + Fe2+ <=> Heme + 2 H+ (R00310, EC 4.98.1.1). Catalysed by protoporphyrin/coproporphyrin ferrochelatase: hemH_2 (NCTC10951_02023), hemH_1 (NCTC10951_00502).

## Heme biosynthesis, bacteria, glutamyl-tRNA => coproporphyrin III => heme (module M00926, partly present)
1) L-Glutamyl-tRNA(Glu) => (S)-4-Amino-5-oxopentanoate. Reaction R04109 (hemA), as in step 2 of module M00121.
2) (S)-4-Amino-5-oxopentanoate => 5-Aminolevulinate. Reaction R02272 (hemL), as in step 3 of module M00121.
3) 5-Aminolevulinate => Porphobilinogen. Reaction R00036 (hemB), as in step 4 of module M00121.
4) Porphobilinogen => Hydroxymethylbilane. Reaction R00084 (hemC), as in step 5 of module M00121.
5) Hydroxymethylbilane => Uroporphyrinogen III. Reaction R03165. No gene is listed for this step.
6) Uroporphyrinogen III => Coproporphyrinogen III. Reaction R03197 (hemE), as in step 7 of module M00121.
7) Coproporphyrinogen III => Coproporphyrin III. Coproporphyrinogen III + 3 Oxygen <=> Coproporphyrin III + 3 Hydrogen peroxide (R04178, EC 1.3.3.15). Catalysed by protoporphyrinogen/coproporphyrinogen III oxidase: hemY.
8) Coproporphyrin III => Fe-coproporphyrin III. Fe-coproporphyrin III + 2 H+ <=> Coproporphyrin III + Fe2+ (R11329, EC 4.99.1.9). Catalysed by protoporphyrin/coproporphyrin ferrochelatase: hemH_2, hemH_1.
9) Fe-coproporphyrin III => Heme. Reaction R11522. No gene is listed for this step.

## Further reactions
Uroporphyrinogen I => Coproporphyrinogen I. Uroporphyrinogen I <=> Coproporphyrinogen I + 4 CO2 (R04972, EC 4.1.1.37). Catalysed by uroporphyrinogen decarboxylase: hemE.
